Energy Metabolism in Niabella drilacis DSM 25811
Subsystem of EMBL GEMs Niabella drilacis DSM 25811, a genome-scale metabolic model of Niabella drilacis DSM 25811. It holds 3 reactions and 1 gene.
The model file names no subsystems; reactions are grouped by the subsystem or pathway that their identifiers have in BiGG, VMH, KEGG or MetaCyc, so a group may be only a fragment of its pathway.

1. Quinon:iron(III) oxidoreductase (FERIRDe)
   2 Fe3+ [extracellular space] + Ubiquinol [cytosol] => 2 Fe2+ [extracellular space] + 2 H+ [extracellular space] + Ubiquinone [cytosol]

2. Flavodoxin : nadp reductase (FLNDPR2r)
   2 Flavodoxin reduced + H+ + Nicotinamide adenine dinucleotide - reduced + 2 Nicotinamide adenine dinucleotide phosphate <=> 2 Flavodoxin semi oxidized + Nicotinamide adenine dinucleotide + 2 Nicotinamide adenine dinucleotide phosphate - reduced  (cytosol)

3. NADH dehydrogenase (NADHDH)
   3 H+ [cytosol] + Nicotinamide adenine dinucleotide - reduced [cytosol] + Ubiquinone [cytosol] => Nicotinamide adenine dinucleotide [cytosol] + 2 H+ [extracellular space] + Ubiquinol [cytosol]
   Genes: WP_090391419.1